7,8-dihydroneopterin triphosphate biosynthesis in Gallibacterium salpingitidis

Class: Cofactor biosynthesis. Proteins placed by automatic annotation (unreviewed entries).

Sub-pathway: 7,8-dihydroneopterin triphosphate from GTP
Step 1 of 1: GTP cyclohydrolase I (EC 3.5.4.16). Genes: folE (QS62_05270, A0A1A7NZE2)
  GTP + H2O = 7,8-dihydroneopterin 3'-triphosphate + formate + H(+) [RHEA:17473]
